A KEGG organism pathway
Organism: Bombus bifarius (two-form bumblebee) (Eukaryotes > Animals > Insects > Hymenoptera)
Derived from the reference map by orthology, which does not show that the pathway is active here.

[Reactions]
* Sulfate <=> Adenylyl sulfate. ATP + Sulfate <=> Diphosphate + Adenylyl sulfate (R00529, EC 2.7.7.4). Catalysed by 3'-phosphoadenosine 5'-phosphosulfate synthase: Papss (117211438), 117216924.
* Adenylyl sulfate => 3'-Phosphoadenylyl sulfate. ATP + Adenylyl sulfate <=> ADP + 3'-Phosphoadenylyl sulfate (R00509, EC 2.7.1.25). Catalysed by 3'-phosphoadenosine 5'-phosphosulfate synthase: Papss, 117216924.
* 3'-Phosphoadenylyl sulfate => Adenylyl sulfate. 3'-Phosphoadenylyl sulfate + H2O <=> Adenylyl sulfate + Orthophosphate (R00508, EC 3.1.3.7). Catalysed by 3'(2'), 5'-bisphosphate nucleotidase: 117213159; Golgi-resident PAP phosphatase: 117209131.
* Sulfite => Sulfate. Sulfite + Oxygen + H2O <=> Sulfate + Hydrogen peroxide (R00533, EC 1.8.3.1). Catalysed by sulfite oxidase: shop (117209752).
* Hydrogen sulfide => S-Sulfanylglutathione. Hydrogen sulfide + Glutathione + Quinone <=> S-Sulfanylglutathione + Hydroquinone (R11929, EC 1.8.5.8). Catalysed by eukaryotic sulfide quinone oxidoreductase: Sqor (117217277).
* S-Sulfanylglutathione => Sulfite. S-Sulfanylglutathione + Oxygen + H2O <=> Glutathione + Sulfite (R08678, EC 1.13.11.18). Catalysed by sulfur dioxygenase: 117209618, sprt (117210684).
* Methanethiol => Hydrogen sulfide. Methanethiol + Oxygen + H2O <=> Hydrogen sulfide + Formaldehyde + Hydrogen peroxide (R01851, EC 1.8.3.4). Catalysed by methanethiol oxidase: 117209987.

Name of this pathway: Sulfur metabolism - Bombus bifarius (two-form bumblebee)
KEGG pathway bbif00920
Class: Metabolism > Energy metabolism
